Styrene degradation - Mycobacterium mantenii
KEGG pathway mman00643
Organism: Mycobacterium mantenii (Prokaryotes > Bacteria > Actinomycetota > Mycobacterium)
Projected from a reference pathway through KEGG orthologs, so not all of it need apply to this organism.
Class: Metabolism > Xenobiotics biodegradation and metabolism

Reactions
  Homogentisate => 4-Maleylacetoacetate. Homogentisate + Oxygen <=> 4-Maleylacetoacetate (R02519, EC 1.13.11.5). Catalysed by homogentisate 1,2-dioxygenase: hmgA (MMAN_56350).
  Acrylamide => Acrylic acid. Acrylic acid + Ammonia <=> Acrylamide + H2O (R05551, EC 3.5.1.4). Catalysed by amidase: amiC (MMAN_02060), amiA2 (MMAN_20420), amiB2 (MMAN_26540), MMAN_48810.
  2-Phenylacetamide => Phenylacetic acid. 2-Phenylacetamide + H2O <=> Phenylacetic acid + Ammonia (R02540, EC 3.5.1.4). Catalysed by amidase: amiC, amiA2, amiB2, MMAN_48810.
  Phenylacetonitrile => Phenylacetic acid. Phenylacetonitrile + 2 H2O <=> Phenylacetic acid + Ammonia (R07855, EC 3.5.5.1). Catalysed by nitrilase: MMAN_28430.
